# Nutrient uptake > nitrogen assimilation

Organism: Manihot esculenta
Source: MapMan bin assignment (MapMan store resource 540)

Nutrient uptake > nitrogen assimilation > systemic nitrogen signalling (17):
- LOC110605748 (receptor protein-tyrosine kinase CEPR2)
- LOC110610704 (monothiol glutaredoxin-S9)
- manes.17g001300
- LOC110627258 (precursor of CEP9)
- LOC110609168 (receptor protein-tyrosine kinase CEPR2)
- manes.18g033800
- LOC122723641 (monothiol glutaredoxin-S9-like)
- manes.12g100000
- manes.12g100300
- manes.15g184800
- LOC110606804 (receptor protein-tyrosine kinase CEPR1)
- manes.12g100200
- LOC110606082 (receptor protein-tyrosine kinase CEPR1)
- manes.13g126400
- manes.13g126500
- manes.13g126600
- manes.13g126300

Nutrient uptake > nitrogen assimilation > nitrate uptake system (18):
LOC110618041, LOC110626356, LOC110623244, LOC110631001, LOC110614972, LOC110605918, LOC110621792, LOC110626314, LOC110617702, manes.11g150000, LOC110599779, LOC110609066, manes.06g046000, LOC110626753, LOC110629435, LOC110623436, LOC110605513, LOC110631288

Nutrient uptake > nitrogen assimilation > nitrate assimilation (4):
manes.s112700, manes.s076700, LOC110624907, manes.s076800

Nutrient uptake > nitrogen assimilation > ammonium assimilation (6):
- LOC110602694 (glutamine synthetase cytosolic isozyme)
- LOC110599891 (glutamine synthetase nodule isozyme)
- LOC110611845 (glutamine synthetase leaf isozyme, chloroplastic)
- LOC110614029 (glutamine synthetase nodule isozyme)
- LOC110617349 (glutamate synthase [NADH], amyloplastic)
- LOC110622961 (ferredoxin-dependent glutamate synthase, chloroplastic)

Nutrient uptake > nitrogen assimilation > glutamate deamination (5):
- LOC110614144 (NADP-specific glutamate dehydrogenase)
- LOC110616552 (glutamate dehydrogenase 2)
- LOC110631117 (glutamate dehydrogenase 2)
- LOC110621920 (glutamate dehydrogenase 1)
- LOC110621147 (glutamate dehydrogenase 1)

Nutrient uptake > nitrogen assimilation > aspartate aminotransferase (7):
- LOC110612445 (aspartate aminotransferase, cytoplasmic)
- LOC110611740 (aspartate aminotransferase, cytoplasmic)
- LOC110604109 (aspartate aminotransferase, chloroplastic)
- LOC110621625 (aspartate aminotransferase, mitochondrial)
- manes.03g011100
- LOC110600771 (aspartate aminotransferase, mitochondrial)
- LOC110612244 (aspartate aminotransferase, cytoplasmic)

Identifier: 25.1
Parent bin: Nutrient uptake
Child terms with annotated genes: Nutrient uptake > nitrogen assimilation > systemic nitrogen signalling (17); Nutrient uptake > nitrogen assimilation > nitrate uptake system (18); Nutrient uptake > nitrogen assimilation > nitrate assimilation (4); Nutrient uptake > nitrogen assimilation > ammonium assimilation (6); Nutrient uptake > nitrogen assimilation > glutamate deamination (5); Nutrient uptake > nitrogen assimilation > aspartate aminotransferase (7)
